# Sulfur relay system - Acidithiobacillus ferridurans
KEGG pathway afj04122
Organism: Acidithiobacillus ferridurans (Prokaryotes > Bacteria > other Pseudomonadota > Acidithiobacillus)
Derived from the reference map by orthology, which does not show that the pathway is active here.
Class: Genetic Information Processing > Folding, sorting and degradation

Ubiquitin and ubiquitin-like proteins (Ubls) are signalling messengers that control many cellular functions, such as cell proliferation, apoptosis, and DNA repair. It is suggested that Ub-protein modification evolved from prokaryotic sulfurtransfer systems. Molybdenum cofactor (Moco) and thiamin are sulfur-containing cofactors whose biosynthesis includes a key sulfur transfer step that uses unique sulfur carrier proteins, MoaD and ThiS. Ubiquitin, MoaD, and ThiS are all structurally related proteins whose C-termini are activated through adenylation by homologous E1-like enzymes. s2T biosynthesis may share similar chemistry with Moco and thiamin synthesis. In Saccharomyces cerevisiae, Urm1 and Uba4 function as part of a ubl protein conjugation system, though they have sequence homology to bacterial sulfur-transfer enzymes and the ability to function in sulfur transfer.

Interactions and regulation (reference wiring, genes placed by orthology):
- AFERRID_00210 [iscS] group (AFERRID_00210 [iscS], AFERRID_19130 [iscS], AFERRID_23270 [iscS], AFERRID_23550 [iscS]) activates AFERRID_05170 [tusA].
- AFERRID_21840 [moaD] binds AFERRID_18920 [moeB].
- AFERRID_21840 [moaD] activates AFERRID_21850 [MOCS2B].
- AFERRID_00210 [iscS] group activates AFERRID_18920 [moeB].

Genes:
- AFERRID_00210: Cysteine desulfurase IscS [K04487; EC 2.8.1.7]
- AFERRID_19130: Cysteine desulfurase IscS [K04487; EC 2.8.1.7]
- AFERRID_23270: Cysteine desulfurase NifS [K04487; EC 2.8.1.7]
- AFERRID_23550: Cysteine desulfurase NifS [K04487; EC 2.8.1.7]
- AFERRID_05170: Sulfurtransferase TusA [K04085; EC 2.8.1.-]
- AFERRID_19200: tRNA-specific 2-thiouridylase MnmA [K00566; EC 2.8.1.13]
- AFERRID_21850: Molybdopterin synthase catalytic subunit [K03635; EC 2.8.1.12]
- AFERRID_05190: GTP 3',8-cyclase [K03639; EC 4.1.99.22]
- AFERRID_21840: Molybdopterin synthase sulfur carrier subunit [K03636]
- AFERRID_18920: Molybdopterin-synthase adenylyltransferase [K21029; EC 2.7.7.80]
- AFERRID_05210: Cyclic pyranopterin monophosphate synthase [K03637; EC 4.6.1.17]
- AFERRID_15890: Molybdenum cofactor biosynthesis protein
- AFERRID_18820: hypothetical protein [K03154]
